Organism: Oryza sativa ssp. indica
Source: MapMan bin assignment (PLAZA 5.0)

Genes assigned to this bin (1):
- OsR498G1018839400.01

MapMan bin: Protein biosynthesis > ribosome biogenesis > large ribosomal subunit (LSU) > LSU processome > pre-60S ribosomal subunit nuclear export > ATP-dependent export factor (MDN1)
Identifier: 17.1.2.2.2.4
Parent bin: Protein biosynthesis > ribosome biogenesis > large ribosomal subunit (LSU) > LSU processome > pre-60S ribosomal subunit nuclear export
